Fatty acid biosynthesis in Neisseria chenwenguii

Class: Lipid metabolism. Proteins placed by automatic annotation (unreviewed entries).

Member: enoyl-[acyl-carrier-protein] reductase (NADH) (EC 1.3.1.9). Genes: BG910_04075 (A0A220S0Q4)
  a 2,3-saturated acyl-[ACP] + NAD(+) = a (2E)-enoyl-[ACP] + NADH + H(+) [RHEA:10240]
Member: beta-ketoacyl-[acyl-carrier-protein] synthase III (EC 2.3.1.180). Genes: fabH (BG910_04200, A0A220S4U5)
  malonyl-[ACP] + acetyl-CoA + H(+) = 3-oxobutanoyl-[ACP] + CO2 + CoA [RHEA:12080]
Member: 3-oxoacyl-[acyl-carrier-protein] reductase (EC 1.1.1.100). Genes: fabG (BG910_04230, A0A220S0T3)
  a (3R)-hydroxyacyl-[ACP] + NADP(+) = a 3-oxoacyl-[ACP] + NADPH + H(+) [RHEA:17397]
Member: beta-ketoacyl-[acyl-carrier-protein] synthase I (EC 2.3.1.41); beta-ketoacyl-[acyl-carrier-protein] synthase II (EC 2.3.1.179). Genes: fabF (BG910_04030, A0A220S0L9)
  a fatty acyl-[ACP] + malonyl-[ACP] + H(+) = a 3-oxoacyl-[ACP] + holo-[ACP] + CO2 [RHEA:22836]
  (9Z)-hexadecenoyl-[ACP] + malonyl-[ACP] + H(+) = 3-oxo-(11Z)-octadecenoyl-[ACP] + holo-[ACP] + CO2 [RHEA:55040]
Other members. Genes: accB (BG910_03255, A0A220S073), acpP (BG910_04035, A0A220S0K9)
